# Cellular respiration > oxidative phosphorylation > ATP synthase complex > peripheral MF1 subcomplex

Organism: Dioscorea dumetorum
Source: MapMan bin assignment (PLAZA 5.0)

Cellular respiration > oxidative phosphorylation > ATP synthase complex > peripheral MF1 subcomplex > subunit beta (2):
DDU281G0006, DDU512G0061

Cellular respiration > oxidative phosphorylation > ATP synthase complex > peripheral MF1 subcomplex > subunit gamma (2):
DDU524G0317, DDU431G0018

Cellular respiration > oxidative phosphorylation > ATP synthase complex > peripheral MF1 subcomplex > subunit delta/OSCP (1):
DDU556G0691

Cellular respiration > oxidative phosphorylation > ATP synthase complex > peripheral MF1 subcomplex > subunit delta_ (2):
DDU038G0024, DDU102G0303

Identifier: 2.4.6.2
Parent bin: Cellular respiration > oxidative phosphorylation > ATP synthase complex
Child terms with annotated genes: Cellular respiration > oxidative phosphorylation > ATP synthase complex > peripheral MF1 subcomplex > subunit beta (2); Cellular respiration > oxidative phosphorylation > ATP synthase complex > peripheral MF1 subcomplex > subunit gamma (2); Cellular respiration > oxidative phosphorylation > ATP synthase complex > peripheral MF1 subcomplex > subunit delta/OSCP (1); Cellular respiration > oxidative phosphorylation > ATP synthase complex > peripheral MF1 subcomplex > subunit delta_ (2)
